beta-Alanine metabolism - Hydrogenovibrio thermophilus
KEGG pathway htr00410
Organism: Hydrogenovibrio thermophilus (Prokaryotes > Bacteria > other Gammaproteobacteria > Hydrogenovibrio)
The steps and any description are KEGG's general ones. This genome's genes are matched to them by orthology.
Class: Metabolism > Metabolism of other amino acids

## Reactions
  beta-Alanine => Pantothenate. ATP + (R)-Pantoate + beta-Alanine <=> AMP + Diphosphate + Pantothenate (R02473, EC 6.3.2.1). Catalysed by pantoate--beta-alanine ligase: EPV75_08200.
  L-Aspartate => beta-Alanine. L-Aspartate <=> beta-Alanine + CO2 (R00489, EC 4.1.1.11). Catalysed by aspartate 1-decarboxylase: EPV75_08185.
